GDP-L-fucose biosynthesis via de novo pathway in Schistosoma mattheei

Class: Nucleotide-sugar biosynthesis. Proteins placed by automatic annotation (unreviewed entries).

Other members. Genes: SMTD_LOCUS8586 (A0A183P2K0), SMTD_LOCUS10640 (A0A183P8F4)
